One subsystem of EMBL GEMs Robiginitalea biformata HTCC2501, a genome-scale metabolic model of Robiginitalea biformata HTCC2501: 22 reactions and 22 genes.
The model file names no subsystems; reactions are grouped by the subsystem or pathway that their identifiers have in BiGG, VMH, KEGG or MetaCyc, so a group may be only a fragment of its pathway.

1. Adenylosuccinate synthase, EC 6.3.4.4
   L-Aspartate + GTP + IMP → N6-(1,2-Dicarboxyethyl)-AMP + GDP + 2 H+ + Phosphate  (cytosol)
   Genes: WP_015755553.1

2. Adenylsuccinate lyase, EC 4.3.2.2
   N6-(1,2-Dicarboxyethyl)-AMP ⇌ AMP + Fumarate  (cytosol)
   Genes: WP_015755232.1

3. Adenylosuccinate lyase, EC 4.3.2.2
   (S)-2-[5-Amino-1-(5-phospho-D-ribosyl)imidazole-4-carboxamido]succinate ⇌ 5-Amino-1-(5-Phospho-D-ribosyl)imidazole-4-carboxamide + Fumarate  (cytosol)
   Genes: WP_015755232.1

4. Phosphoribosylaminoimidazolecarboxamide formyltransferase, EC 2.1.2.3
   10-Formyltetrahydrofolate + 5-Amino-1-(5-Phospho-D-ribosyl)imidazole-4-carboxamide ⇌ 5-Formamido-1-(5-phospho-D-ribosyl)imidazole-4-carboxamide + 5,6,7,8-Tetrahydrofolate  (cytosol)
   Genes: WP_015753773.1

5. IMP cyclohydrolase, EC 3.5.4.10
   H2O + IMP ⇌ 5-Formamido-1-(5-phospho-D-ribosyl)imidazole-4-carboxamide  (cytosol)
   Genes: WP_015753773.1

6. Phosphoribosylglycinamide formyltransferase, EC 2.1.2.2
   10-Formyltetrahydrofolate + N1-(5-Phospho-D-ribosyl)glycinamide ⇌ N2-Formyl-N1-(5-phospho-D-ribosyl)glycinamide + H+ + 5,6,7,8-Tetrahydrofolate  (cytosol)
   Genes: WP_015753491.1

7. Phosphoribosylformylglycinamidine synthase, EC 6.3.5.3
   ATP + N2-Formyl-N1-(5-phospho-D-ribosyl)glycinamide + L-Glutamine + H2O → ADP + 2-(Formamido)-N1-(5-phospho-D-ribosyl)acetamidine + L-Glutamate + H+ + Phosphate  (cytosol)
   Genes: WP_015755275.1

8. Phosphoribosylaminoimidazole synthase, EC 6.3.3.1
   ATP + 2-(Formamido)-N1-(5-phospho-D-ribosyl)acetamidine → ADP + 5-amino-1-(5-phospho-D-ribosyl)imidazole + 2 H+ + Phosphate  (cytosol)
   Genes: WP_015753315.1 or WP_015754178.1

9. Aspartate carbamoyltransferase, EC 2.1.3.2
   L-Aspartate + Carbamoyl phosphate → N-Carbamoyl-L-aspartate + H+ + Phosphate  (cytosol)
   Genes: WP_041327148.1

10. Dihydroorotase, EC 3.5.2.3
   (S)-Dihydroorotate + H2O ⇌ N-Carbamoyl-L-aspartate + H+  (cytosol)
   Genes: WP_015753658.1 or WP_015754275.1 or WP_015755050.1

11. CTP synthase (glutamine), EC 6.3.4.2
   ATP + L-Glutamine + H2O + UTP → ADP + CTP + L-Glutamate + 2 H+ + Phosphate  (cytosol)
   Genes: WP_015754475.1

12. Dihydoorotic acid dehydrogenase (quinone8)
   (S)-Dihydroorotate + Ubiquinone-8 → Orotate + Ubiquinol-8  (cytosol)
   Genes: WP_015754236.1

13. Orotate phosphoribosyltransferase, EC 2.4.2.10
   Orotidine 5'-phosphate + Diphosphate ⇌ Orotate + 5-Phospho-alpha-D-ribose 1-diphosphate  (cytosol)
   Genes: WP_015755654.1

14. Glutamine phosphoribosyldiphosphate amidotransferase, EC 2.4.2.14
   L-Glutamine + H2O + 5-Phospho-alpha-D-ribose 1-diphosphate → L-Glutamate + Diphosphate + 5-Phospho-beta-D-ribosylamine  (cytosol)
   Genes: WP_015753488.1

15. Phosphoribosylglycinamide synthase, EC 6.3.4.13
   ATP + Glycine + 5-Phospho-beta-D-ribosylamine ⇌ ADP + N1-(5-Phospho-D-ribosyl)glycinamide + H+ + Phosphate  (cytosol)
   Genes: WP_015753315.1 or WP_015754021.1

16. Dihydroorotic acid (menaquinone-8)
   (S)-Dihydroorotate + Menaquinone 8 → Menaquinol 8 + Orotate  (cytosol)
   Genes: WP_015754236.1

17. Dihydoorotic acid dehydrogenase  irreversible, EC 1.3.99.11
   (S)-Dihydroorotate + O2 → Hydrogen peroxide + Orotate  (cytosol)
   Genes: WP_015754236.1

18. IMP dehydrogenase, EC 1.1.1.205
   H2O + IMP + Nicotinamide adenine dinucleotide → H+ + Nicotinamide adenine dinucleotide - reduced + Xanthosine 5'-phosphate  (cytosol)
   Genes: WP_015754241.1 or WP_015754685.1

19. GMP synthase, EC 6.3.5.2
   ATP + L-Glutamine + H2O + Xanthosine 5'-phosphate → AMP + L-Glutamate + GMP + 2 H+ + Diphosphate  (cytosol)
   Genes: WP_015754469.1

20. Guanylate kinase  GMPdATP, EC 2.7.4.8
   DATP + GMP ⇌ DADP + GDP  (cytosol)
   Genes: WP_015753121.1

21. Orotidine-5'-phosphate decarboxylase, EC 4.1.1.23
   H+ + Orotidine 5'-phosphate → CO2 + UMP  (cytosol)
   Genes: WP_015754182.1

22. Phosphoribosylaminoimidazolesuccinocarboxamide synthase, EC 6.3.2.6
   5-amino-1-(5-phospho-D-ribosyl)imidazole-4-carboxylate + L-Aspartate + ATP → (S)-2-[5-Amino-1-(5-phospho-D-ribosyl)imidazole-4-carboxamido]succinate + ADP + H+ + Phosphate  (cytosol)
   Genes: WP_015754682.1

Subsystem: Purine and Pyrimidine Biosynthesis